MapMan bin: Protein biosynthesis > mRNA quality control > Exon Junction complex (EJC)
Species: Prasinoderma coloniale
Database: MapMan bin assignment (PLAZA 5.0)
Identifier: 17.3.1
Parent bin: Protein biosynthesis > mRNA quality control
Child terms with annotated genes: Protein biosynthesis > mRNA quality control > Exon Junction complex (EJC) > core components (1); Protein biosynthesis > mRNA quality control > Exon Junction complex (EJC) > peripheral components (1)

Protein biosynthesis > mRNA quality control > Exon Junction complex (EJC) > core components (1):
- PRCOL_00005338

Protein biosynthesis > mRNA quality control > Exon Junction complex (EJC) > peripheral components (1):
- PRCOL_00003490
